One subsystem of EMBL GEMs Oceanobacillus rekensis PT 11, a genome-scale metabolic model of Oceanobacillus rekensis PT 11: 3 reactions and 3 genes.
The model file names no subsystems; reactions are grouped by the subsystem or pathway that their identifiers have in BiGG, VMH, KEGG or MetaCyc, so a group may be only a fragment of its pathway.

1. Butyrate kinase, EC 2.7.2.7
   ATP + Butyrate (n-C4:0) → ADP + Butanoyl phosphate  (cytosol)
   Genes: WP_087971629.1

2. Phosphate butyryltransferase, EC 2.3.1.19
   Butanoyl-CoA + Phosphate ⇌ CoA + Butanoyl phosphate  (cytosol)
   Genes: WP_087973671.1

3. HCO3 equilibration reaction, EC 4.2.1.1
   CO2 + H2O ⇌ H+ + Bicarbonate  (cytosol)
   Genes: WP_087973392.1 (can also be spontaneous)

Subsystem: Butanoate metabolism